EMBL GEMs Roseovarius aestuarii CECT 7745: Butanoate metabolism
Organism: Roseovarius aestuarii CECT 7745
3 reactions and 3 genes.
The model file names no subsystems; reactions are grouped by the subsystem or pathway that their identifiers have in BiGG, VMH, KEGG or MetaCyc, so a group may be only a fragment of its pathway.

reaction | equation | compartment | EC | gene rule | PMID
4HBCOAH: 4-hydroxybutanoyl-CoA dehydratase | 4-Hydroxybutanoyl-CoA -> H2O + Vinylacetyl-CoA | cytosol | - | WP_085800041.1 | -
BTDD_RR: R R  butanediol dehydrogenase | Nicotinamide adenine dinucleotide + R R 2 3 Butanediol <-> H+ + Nicotinamide adenine dinucleotide - reduced + R Acetoin | cytosol | 1.1.1.4 | WP_085801061.1 | -
HCO3E: HCO3 equilibration reaction | CO2 + H2O <-> H+ + Bicarbonate | cytosol | 4.2.1.1 | WP_085800329.1 (can also be spontaneous) | -